evm_27.TU.AmTr_v1.0_scaffold00026.137 targets (part 9 of 10)
Amborella trichopoda, PlantRegMap

Method: promoter scan with the factor's binding motif, no further support

Genes with the motif in their promoter, continued:
evm_27.TU.AmTr_v1.0_scaffold00107.5, evm_27.TU.AmTr_v1.0_scaffold00107.6, evm_27.TU.AmTr_v1.0_scaffold00107.7, evm_27.TU.AmTr_v1.0_scaffold00108.10, evm_27.TU.AmTr_v1.0_scaffold00108.14, evm_27.TU.AmTr_v1.0_scaffold00108.15, evm_27.TU.AmTr_v1.0_scaffold00108.19, evm_27.TU.AmTr_v1.0_scaffold00108.23, evm_27.TU.AmTr_v1.0_scaffold00108.25, evm_27.TU.AmTr_v1.0_scaffold00108.26, evm_27.TU.AmTr_v1.0_scaffold00108.28, evm_27.TU.AmTr_v1.0_scaffold00108.39, evm_27.TU.AmTr_v1.0_scaffold00108.5, evm_27.TU.AmTr_v1.0_scaffold00108.6, evm_27.TU.AmTr_v1.0_scaffold00108.7, evm_27.TU.AmTr_v1.0_scaffold00108.8, evm_27.TU.AmTr_v1.0_scaffold00109.11, evm_27.TU.AmTr_v1.0_scaffold00109.112, evm_27.TU.AmTr_v1.0_scaffold00109.117, evm_27.TU.AmTr_v1.0_scaffold00109.118, evm_27.TU.AmTr_v1.0_scaffold00109.12, evm_27.TU.AmTr_v1.0_scaffold00109.120, evm_27.TU.AmTr_v1.0_scaffold00109.121, evm_27.TU.AmTr_v1.0_scaffold00109.129, evm_27.TU.AmTr_v1.0_scaffold00109.13,
evm_27.TU.AmTr_v1.0_scaffold00109.131, evm_27.TU.AmTr_v1.0_scaffold00109.132, evm_27.TU.AmTr_v1.0_scaffold00109.133, evm_27.TU.AmTr_v1.0_scaffold00109.134, evm_27.TU.AmTr_v1.0_scaffold00109.139, evm_27.TU.AmTr_v1.0_scaffold00109.14, evm_27.TU.AmTr_v1.0_scaffold00109.140, evm_27.TU.AmTr_v1.0_scaffold00109.141, evm_27.TU.AmTr_v1.0_scaffold00109.15, evm_27.TU.AmTr_v1.0_scaffold00109.150, evm_27.TU.AmTr_v1.0_scaffold00109.155, evm_27.TU.AmTr_v1.0_scaffold00109.156, evm_27.TU.AmTr_v1.0_scaffold00109.157, evm_27.TU.AmTr_v1.0_scaffold00109.16, evm_27.TU.AmTr_v1.0_scaffold00109.164, evm_27.TU.AmTr_v1.0_scaffold00109.165, evm_27.TU.AmTr_v1.0_scaffold00109.2, evm_27.TU.AmTr_v1.0_scaffold00109.21, evm_27.TU.AmTr_v1.0_scaffold00109.22, evm_27.TU.AmTr_v1.0_scaffold00109.23, evm_27.TU.AmTr_v1.0_scaffold00109.25, evm_27.TU.AmTr_v1.0_scaffold00109.27, evm_27.TU.AmTr_v1.0_scaffold00109.28, evm_27.TU.AmTr_v1.0_scaffold00109.37, evm_27.TU.AmTr_v1.0_scaffold00109.38,
evm_27.TU.AmTr_v1.0_scaffold00109.41, evm_27.TU.AmTr_v1.0_scaffold00109.43, evm_27.TU.AmTr_v1.0_scaffold00109.44, evm_27.TU.AmTr_v1.0_scaffold00109.46, evm_27.TU.AmTr_v1.0_scaffold00109.50, evm_27.TU.AmTr_v1.0_scaffold00109.56, evm_27.TU.AmTr_v1.0_scaffold00109.58, evm_27.TU.AmTr_v1.0_scaffold00109.6, evm_27.TU.AmTr_v1.0_scaffold00109.61, evm_27.TU.AmTr_v1.0_scaffold00109.62, evm_27.TU.AmTr_v1.0_scaffold00109.64, evm_27.TU.AmTr_v1.0_scaffold00109.7, evm_27.TU.AmTr_v1.0_scaffold00109.70, evm_27.TU.AmTr_v1.0_scaffold00109.75, evm_27.TU.AmTr_v1.0_scaffold00109.77, evm_27.TU.AmTr_v1.0_scaffold00109.78, evm_27.TU.AmTr_v1.0_scaffold00109.79, evm_27.TU.AmTr_v1.0_scaffold00109.8, evm_27.TU.AmTr_v1.0_scaffold00109.80, evm_27.TU.AmTr_v1.0_scaffold00109.81, evm_27.TU.AmTr_v1.0_scaffold00109.83, evm_27.TU.AmTr_v1.0_scaffold00109.84, evm_27.TU.AmTr_v1.0_scaffold00109.88, evm_27.TU.AmTr_v1.0_scaffold00109.91, evm_27.TU.AmTr_v1.0_scaffold00109.92,
evm_27.TU.AmTr_v1.0_scaffold00109.93, evm_27.TU.AmTr_v1.0_scaffold00109.98, evm_27.TU.AmTr_v1.0_scaffold00110.100, evm_27.TU.AmTr_v1.0_scaffold00110.108, evm_27.TU.AmTr_v1.0_scaffold00110.113, evm_27.TU.AmTr_v1.0_scaffold00110.116, evm_27.TU.AmTr_v1.0_scaffold00110.117, evm_27.TU.AmTr_v1.0_scaffold00110.118, evm_27.TU.AmTr_v1.0_scaffold00110.12, evm_27.TU.AmTr_v1.0_scaffold00110.120, evm_27.TU.AmTr_v1.0_scaffold00110.124, evm_27.TU.AmTr_v1.0_scaffold00110.125, evm_27.TU.AmTr_v1.0_scaffold00110.129, evm_27.TU.AmTr_v1.0_scaffold00110.13, evm_27.TU.AmTr_v1.0_scaffold00110.14, evm_27.TU.AmTr_v1.0_scaffold00110.18, evm_27.TU.AmTr_v1.0_scaffold00110.2, evm_27.TU.AmTr_v1.0_scaffold00110.21, evm_27.TU.AmTr_v1.0_scaffold00110.27, evm_27.TU.AmTr_v1.0_scaffold00110.31, evm_27.TU.AmTr_v1.0_scaffold00110.32, evm_27.TU.AmTr_v1.0_scaffold00110.34, evm_27.TU.AmTr_v1.0_scaffold00110.36, evm_27.TU.AmTr_v1.0_scaffold00110.38, evm_27.TU.AmTr_v1.0_scaffold00110.40,
evm_27.TU.AmTr_v1.0_scaffold00110.45, evm_27.TU.AmTr_v1.0_scaffold00110.46, evm_27.TU.AmTr_v1.0_scaffold00110.47, evm_27.TU.AmTr_v1.0_scaffold00110.49, evm_27.TU.AmTr_v1.0_scaffold00110.51, evm_27.TU.AmTr_v1.0_scaffold00110.53, evm_27.TU.AmTr_v1.0_scaffold00110.54, evm_27.TU.AmTr_v1.0_scaffold00110.57, evm_27.TU.AmTr_v1.0_scaffold00110.58, evm_27.TU.AmTr_v1.0_scaffold00110.66, evm_27.TU.AmTr_v1.0_scaffold00110.67, evm_27.TU.AmTr_v1.0_scaffold00110.68, evm_27.TU.AmTr_v1.0_scaffold00110.71, evm_27.TU.AmTr_v1.0_scaffold00110.78, evm_27.TU.AmTr_v1.0_scaffold00110.8, evm_27.TU.AmTr_v1.0_scaffold00110.82, evm_27.TU.AmTr_v1.0_scaffold00110.84, evm_27.TU.AmTr_v1.0_scaffold00110.88, evm_27.TU.AmTr_v1.0_scaffold00110.90, evm_27.TU.AmTr_v1.0_scaffold00110.92, evm_27.TU.AmTr_v1.0_scaffold00110.97, evm_27.TU.AmTr_v1.0_scaffold00110.99, evm_27.TU.AmTr_v1.0_scaffold00111.103, evm_27.TU.AmTr_v1.0_scaffold00111.104, evm_27.TU.AmTr_v1.0_scaffold00111.105,
evm_27.TU.AmTr_v1.0_scaffold00111.11, evm_27.TU.AmTr_v1.0_scaffold00111.110, evm_27.TU.AmTr_v1.0_scaffold00111.111, evm_27.TU.AmTr_v1.0_scaffold00111.112, evm_27.TU.AmTr_v1.0_scaffold00111.114, evm_27.TU.AmTr_v1.0_scaffold00111.115, evm_27.TU.AmTr_v1.0_scaffold00111.128, evm_27.TU.AmTr_v1.0_scaffold00111.129, evm_27.TU.AmTr_v1.0_scaffold00111.13, evm_27.TU.AmTr_v1.0_scaffold00111.131, evm_27.TU.AmTr_v1.0_scaffold00111.133, evm_27.TU.AmTr_v1.0_scaffold00111.135, evm_27.TU.AmTr_v1.0_scaffold00111.16, evm_27.TU.AmTr_v1.0_scaffold00111.18, evm_27.TU.AmTr_v1.0_scaffold00111.19, evm_27.TU.AmTr_v1.0_scaffold00111.2, evm_27.TU.AmTr_v1.0_scaffold00111.20, evm_27.TU.AmTr_v1.0_scaffold00111.25, evm_27.TU.AmTr_v1.0_scaffold00111.27, evm_27.TU.AmTr_v1.0_scaffold00111.29, evm_27.TU.AmTr_v1.0_scaffold00111.3, evm_27.TU.AmTr_v1.0_scaffold00111.32, evm_27.TU.AmTr_v1.0_scaffold00111.34, evm_27.TU.AmTr_v1.0_scaffold00111.36, evm_27.TU.AmTr_v1.0_scaffold00111.38,
evm_27.TU.AmTr_v1.0_scaffold00111.45, evm_27.TU.AmTr_v1.0_scaffold00111.48, evm_27.TU.AmTr_v1.0_scaffold00111.51, evm_27.TU.AmTr_v1.0_scaffold00111.53, evm_27.TU.AmTr_v1.0_scaffold00111.54, evm_27.TU.AmTr_v1.0_scaffold00111.59, evm_27.TU.AmTr_v1.0_scaffold00111.69, evm_27.TU.AmTr_v1.0_scaffold00111.72, evm_27.TU.AmTr_v1.0_scaffold00111.8, evm_27.TU.AmTr_v1.0_scaffold00111.83, evm_27.TU.AmTr_v1.0_scaffold00111.86, evm_27.TU.AmTr_v1.0_scaffold00111.87, evm_27.TU.AmTr_v1.0_scaffold00111.88, evm_27.TU.AmTr_v1.0_scaffold00111.91, evm_27.TU.AmTr_v1.0_scaffold00111.93, evm_27.TU.AmTr_v1.0_scaffold00112.10, evm_27.TU.AmTr_v1.0_scaffold00112.11, evm_27.TU.AmTr_v1.0_scaffold00112.21, evm_27.TU.AmTr_v1.0_scaffold00112.32, evm_27.TU.AmTr_v1.0_scaffold00112.33, evm_27.TU.AmTr_v1.0_scaffold00112.34, evm_27.TU.AmTr_v1.0_scaffold00112.39, evm_27.TU.AmTr_v1.0_scaffold00112.4, evm_27.TU.AmTr_v1.0_scaffold00112.40, evm_27.TU.AmTr_v1.0_scaffold00113.16,
evm_27.TU.AmTr_v1.0_scaffold00113.3, evm_27.TU.AmTr_v1.0_scaffold00113.8, evm_27.TU.AmTr_v1.0_scaffold00113.9, evm_27.TU.AmTr_v1.0_scaffold00114.10, evm_27.TU.AmTr_v1.0_scaffold00114.11, evm_27.TU.AmTr_v1.0_scaffold00114.17, evm_27.TU.AmTr_v1.0_scaffold00114.21, evm_27.TU.AmTr_v1.0_scaffold00114.25, evm_27.TU.AmTr_v1.0_scaffold00114.26, evm_27.TU.AmTr_v1.0_scaffold00114.31, evm_27.TU.AmTr_v1.0_scaffold00114.34, evm_27.TU.AmTr_v1.0_scaffold00114.37, evm_27.TU.AmTr_v1.0_scaffold00114.41, evm_27.TU.AmTr_v1.0_scaffold00114.42, evm_27.TU.AmTr_v1.0_scaffold00114.50, evm_27.TU.AmTr_v1.0_scaffold00114.56, evm_27.TU.AmTr_v1.0_scaffold00114.62, evm_27.TU.AmTr_v1.0_scaffold00114.66, evm_27.TU.AmTr_v1.0_scaffold00114.69, evm_27.TU.AmTr_v1.0_scaffold00114.8, evm_27.TU.AmTr_v1.0_scaffold00114.9, evm_27.TU.AmTr_v1.0_scaffold00115.13, evm_27.TU.AmTr_v1.0_scaffold00115.2, evm_27.TU.AmTr_v1.0_scaffold00115.22, evm_27.TU.AmTr_v1.0_scaffold00115.3,
evm_27.TU.AmTr_v1.0_scaffold00115.4, evm_27.TU.AmTr_v1.0_scaffold00115.5, evm_27.TU.AmTr_v1.0_scaffold00115.6, evm_27.TU.AmTr_v1.0_scaffold00115.7, evm_27.TU.AmTr_v1.0_scaffold00116.16, evm_27.TU.AmTr_v1.0_scaffold00116.24, evm_27.TU.AmTr_v1.0_scaffold00116.26, evm_27.TU.AmTr_v1.0_scaffold00116.29, evm_27.TU.AmTr_v1.0_scaffold00116.48, evm_27.TU.AmTr_v1.0_scaffold00117.14, evm_27.TU.AmTr_v1.0_scaffold00117.16, evm_27.TU.AmTr_v1.0_scaffold00117.2, evm_27.TU.AmTr_v1.0_scaffold00117.3, evm_27.TU.AmTr_v1.0_scaffold00117.36, evm_27.TU.AmTr_v1.0_scaffold00117.4, evm_27.TU.AmTr_v1.0_scaffold00117.42, evm_27.TU.AmTr_v1.0_scaffold00117.45, evm_27.TU.AmTr_v1.0_scaffold00117.5, evm_27.TU.AmTr_v1.0_scaffold00117.54, evm_27.TU.AmTr_v1.0_scaffold00117.55, evm_27.TU.AmTr_v1.0_scaffold00117.57, evm_27.TU.AmTr_v1.0_scaffold00117.58, evm_27.TU.AmTr_v1.0_scaffold00117.6, evm_27.TU.AmTr_v1.0_scaffold00117.62, evm_27.TU.AmTr_v1.0_scaffold00117.7,
evm_27.TU.AmTr_v1.0_scaffold00117.8, evm_27.TU.AmTr_v1.0_scaffold00118.10, evm_27.TU.AmTr_v1.0_scaffold00118.16, evm_27.TU.AmTr_v1.0_scaffold00118.20, evm_27.TU.AmTr_v1.0_scaffold00118.24, evm_27.TU.AmTr_v1.0_scaffold00118.6, evm_27.TU.AmTr_v1.0_scaffold00119.101, evm_27.TU.AmTr_v1.0_scaffold00119.106, evm_27.TU.AmTr_v1.0_scaffold00119.113, evm_27.TU.AmTr_v1.0_scaffold00119.115, evm_27.TU.AmTr_v1.0_scaffold00119.117, evm_27.TU.AmTr_v1.0_scaffold00119.17, evm_27.TU.AmTr_v1.0_scaffold00119.21, evm_27.TU.AmTr_v1.0_scaffold00119.22, evm_27.TU.AmTr_v1.0_scaffold00119.23, evm_27.TU.AmTr_v1.0_scaffold00119.29, evm_27.TU.AmTr_v1.0_scaffold00119.30, evm_27.TU.AmTr_v1.0_scaffold00119.31, evm_27.TU.AmTr_v1.0_scaffold00119.32, evm_27.TU.AmTr_v1.0_scaffold00119.34, evm_27.TU.AmTr_v1.0_scaffold00119.37, evm_27.TU.AmTr_v1.0_scaffold00119.39, evm_27.TU.AmTr_v1.0_scaffold00119.40, evm_27.TU.AmTr_v1.0_scaffold00119.41, evm_27.TU.AmTr_v1.0_scaffold00119.43,
evm_27.TU.AmTr_v1.0_scaffold00119.44, evm_27.TU.AmTr_v1.0_scaffold00119.45, evm_27.TU.AmTr_v1.0_scaffold00119.48, evm_27.TU.AmTr_v1.0_scaffold00119.49, evm_27.TU.AmTr_v1.0_scaffold00119.5, evm_27.TU.AmTr_v1.0_scaffold00119.50, evm_27.TU.AmTr_v1.0_scaffold00119.52, evm_27.TU.AmTr_v1.0_scaffold00119.54, evm_27.TU.AmTr_v1.0_scaffold00119.58, evm_27.TU.AmTr_v1.0_scaffold00119.63, evm_27.TU.AmTr_v1.0_scaffold00119.64, evm_27.TU.AmTr_v1.0_scaffold00119.65, evm_27.TU.AmTr_v1.0_scaffold00119.66, evm_27.TU.AmTr_v1.0_scaffold00119.67, evm_27.TU.AmTr_v1.0_scaffold00119.69, evm_27.TU.AmTr_v1.0_scaffold00119.72, evm_27.TU.AmTr_v1.0_scaffold00119.76, evm_27.TU.AmTr_v1.0_scaffold00119.78, evm_27.TU.AmTr_v1.0_scaffold00119.79, evm_27.TU.AmTr_v1.0_scaffold00119.81, evm_27.TU.AmTr_v1.0_scaffold00119.82, evm_27.TU.AmTr_v1.0_scaffold00119.86, evm_27.TU.AmTr_v1.0_scaffold00119.9, evm_27.TU.AmTr_v1.0_scaffold00119.91, evm_27.TU.AmTr_v1.0_scaffold00119.93,
evm_27.TU.AmTr_v1.0_scaffold00119.95, evm_27.TU.AmTr_v1.0_scaffold00119.97, evm_27.TU.AmTr_v1.0_scaffold00119.98, evm_27.TU.AmTr_v1.0_scaffold00120.10, evm_27.TU.AmTr_v1.0_scaffold00120.11, evm_27.TU.AmTr_v1.0_scaffold00120.31, evm_27.TU.AmTr_v1.0_scaffold00120.33, evm_27.TU.AmTr_v1.0_scaffold00120.35, evm_27.TU.AmTr_v1.0_scaffold00120.37, evm_27.TU.AmTr_v1.0_scaffold00120.42, evm_27.TU.AmTr_v1.0_scaffold00120.45, evm_27.TU.AmTr_v1.0_scaffold00120.47, evm_27.TU.AmTr_v1.0_scaffold00120.52, evm_27.TU.AmTr_v1.0_scaffold00120.53, evm_27.TU.AmTr_v1.0_scaffold00120.55, evm_27.TU.AmTr_v1.0_scaffold00120.56, evm_27.TU.AmTr_v1.0_scaffold00120.59, evm_27.TU.AmTr_v1.0_scaffold00120.61, evm_27.TU.AmTr_v1.0_scaffold00120.8, evm_27.TU.AmTr_v1.0_scaffold00121.11, evm_27.TU.AmTr_v1.0_scaffold00121.17, evm_27.TU.AmTr_v1.0_scaffold00121.2, evm_27.TU.AmTr_v1.0_scaffold00121.21, evm_27.TU.AmTr_v1.0_scaffold00121.23, evm_27.TU.AmTr_v1.0_scaffold00121.24,
evm_27.TU.AmTr_v1.0_scaffold00121.3, evm_27.TU.AmTr_v1.0_scaffold00121.35, evm_27.TU.AmTr_v1.0_scaffold00121.36, evm_27.TU.AmTr_v1.0_scaffold00121.38, evm_27.TU.AmTr_v1.0_scaffold00121.40, evm_27.TU.AmTr_v1.0_scaffold00121.5, evm_27.TU.AmTr_v1.0_scaffold00121.7, evm_27.TU.AmTr_v1.0_scaffold00122.13, evm_27.TU.AmTr_v1.0_scaffold00122.16, evm_27.TU.AmTr_v1.0_scaffold00122.17, evm_27.TU.AmTr_v1.0_scaffold00122.18, evm_27.TU.AmTr_v1.0_scaffold00122.19, evm_27.TU.AmTr_v1.0_scaffold00122.31, evm_27.TU.AmTr_v1.0_scaffold00122.34, evm_27.TU.AmTr_v1.0_scaffold00122.35, evm_27.TU.AmTr_v1.0_scaffold00122.36, evm_27.TU.AmTr_v1.0_scaffold00122.4, evm_27.TU.AmTr_v1.0_scaffold00122.41, evm_27.TU.AmTr_v1.0_scaffold00122.5, evm_27.TU.AmTr_v1.0_scaffold00122.52, evm_27.TU.AmTr_v1.0_scaffold00122.53, evm_27.TU.AmTr_v1.0_scaffold00122.54, evm_27.TU.AmTr_v1.0_scaffold00122.55, evm_27.TU.AmTr_v1.0_scaffold00122.63, evm_27.TU.AmTr_v1.0_scaffold00122.65,
evm_27.TU.AmTr_v1.0_scaffold00122.67, evm_27.TU.AmTr_v1.0_scaffold00122.71, evm_27.TU.AmTr_v1.0_scaffold00122.77, evm_27.TU.AmTr_v1.0_scaffold00123.12, evm_27.TU.AmTr_v1.0_scaffold00123.5, evm_27.TU.AmTr_v1.0_scaffold00123.7, evm_27.TU.AmTr_v1.0_scaffold00123.8, evm_27.TU.AmTr_v1.0_scaffold00124.16, evm_27.TU.AmTr_v1.0_scaffold00124.19, evm_27.TU.AmTr_v1.0_scaffold00124.20, evm_27.TU.AmTr_v1.0_scaffold00124.21, evm_27.TU.AmTr_v1.0_scaffold00124.23, evm_27.TU.AmTr_v1.0_scaffold00124.24, evm_27.TU.AmTr_v1.0_scaffold00124.25, evm_27.TU.AmTr_v1.0_scaffold00124.26, evm_27.TU.AmTr_v1.0_scaffold00124.3, evm_27.TU.AmTr_v1.0_scaffold00124.4, evm_27.TU.AmTr_v1.0_scaffold00125.16, evm_27.TU.AmTr_v1.0_scaffold00125.18, evm_27.TU.AmTr_v1.0_scaffold00125.2, evm_27.TU.AmTr_v1.0_scaffold00125.27, evm_27.TU.AmTr_v1.0_scaffold00125.29, evm_27.TU.AmTr_v1.0_scaffold00125.30, evm_27.TU.AmTr_v1.0_scaffold00125.6, evm_27.TU.AmTr_v1.0_scaffold00125.8,
evm_27.TU.AmTr_v1.0_scaffold00126.1, evm_27.TU.AmTr_v1.0_scaffold00126.10, evm_27.TU.AmTr_v1.0_scaffold00126.2, evm_27.TU.AmTr_v1.0_scaffold00126.29, evm_27.TU.AmTr_v1.0_scaffold00126.30, evm_27.TU.AmTr_v1.0_scaffold00126.31, evm_27.TU.AmTr_v1.0_scaffold00126.36, evm_27.TU.AmTr_v1.0_scaffold00126.42, evm_27.TU.AmTr_v1.0_scaffold00126.43, evm_27.TU.AmTr_v1.0_scaffold00126.47, evm_27.TU.AmTr_v1.0_scaffold00126.49, evm_27.TU.AmTr_v1.0_scaffold00126.50, evm_27.TU.AmTr_v1.0_scaffold00126.54, evm_27.TU.AmTr_v1.0_scaffold00126.56, evm_27.TU.AmTr_v1.0_scaffold00126.59, evm_27.TU.AmTr_v1.0_scaffold00126.60, evm_27.TU.AmTr_v1.0_scaffold00126.63, evm_27.TU.AmTr_v1.0_scaffold00126.7, evm_27.TU.AmTr_v1.0_scaffold00126.9, evm_27.TU.AmTr_v1.0_scaffold00127.1, evm_27.TU.AmTr_v1.0_scaffold00127.12, evm_27.TU.AmTr_v1.0_scaffold00127.17, evm_27.TU.AmTr_v1.0_scaffold00127.25, evm_27.TU.AmTr_v1.0_scaffold00127.27, evm_27.TU.AmTr_v1.0_scaffold00127.8,
evm_27.TU.AmTr_v1.0_scaffold00127.9, evm_27.TU.AmTr_v1.0_scaffold00128.1, evm_27.TU.AmTr_v1.0_scaffold00128.18, evm_27.TU.AmTr_v1.0_scaffold00128.23, evm_27.TU.AmTr_v1.0_scaffold00128.8, evm_27.TU.AmTr_v1.0_scaffold00128.9, evm_27.TU.AmTr_v1.0_scaffold00129.100, evm_27.TU.AmTr_v1.0_scaffold00129.102, evm_27.TU.AmTr_v1.0_scaffold00129.103, evm_27.TU.AmTr_v1.0_scaffold00129.2, evm_27.TU.AmTr_v1.0_scaffold00129.22, evm_27.TU.AmTr_v1.0_scaffold00129.28, evm_27.TU.AmTr_v1.0_scaffold00129.31, evm_27.TU.AmTr_v1.0_scaffold00129.32, evm_27.TU.AmTr_v1.0_scaffold00129.37, evm_27.TU.AmTr_v1.0_scaffold00129.39, evm_27.TU.AmTr_v1.0_scaffold00129.4, evm_27.TU.AmTr_v1.0_scaffold00129.48, evm_27.TU.AmTr_v1.0_scaffold00129.63, evm_27.TU.AmTr_v1.0_scaffold00129.66, evm_27.TU.AmTr_v1.0_scaffold00129.67, evm_27.TU.AmTr_v1.0_scaffold00129.68, evm_27.TU.AmTr_v1.0_scaffold00129.70, evm_27.TU.AmTr_v1.0_scaffold00129.72, evm_27.TU.AmTr_v1.0_scaffold00129.8,
evm_27.TU.AmTr_v1.0_scaffold00129.83, evm_27.TU.AmTr_v1.0_scaffold00129.85, evm_27.TU.AmTr_v1.0_scaffold00129.89, evm_27.TU.AmTr_v1.0_scaffold00129.92, evm_27.TU.AmTr_v1.0_scaffold00130.12, evm_27.TU.AmTr_v1.0_scaffold00130.17, evm_27.TU.AmTr_v1.0_scaffold00130.18, evm_27.TU.AmTr_v1.0_scaffold00130.22, evm_27.TU.AmTr_v1.0_scaffold00130.3, evm_27.TU.AmTr_v1.0_scaffold00130.31, evm_27.TU.AmTr_v1.0_scaffold00130.32, evm_27.TU.AmTr_v1.0_scaffold00130.33, evm_27.TU.AmTr_v1.0_scaffold00130.36, evm_27.TU.AmTr_v1.0_scaffold00130.43, evm_27.TU.AmTr_v1.0_scaffold00130.47, evm_27.TU.AmTr_v1.0_scaffold00130.57, evm_27.TU.AmTr_v1.0_scaffold00130.59, evm_27.TU.AmTr_v1.0_scaffold00130.61, evm_27.TU.AmTr_v1.0_scaffold00130.64, evm_27.TU.AmTr_v1.0_scaffold00130.67, evm_27.TU.AmTr_v1.0_scaffold00130.69, evm_27.TU.AmTr_v1.0_scaffold00130.7, evm_27.TU.AmTr_v1.0_scaffold00130.73, evm_27.TU.AmTr_v1.0_scaffold00131.12, evm_27.TU.AmTr_v1.0_scaffold00131.15,
evm_27.TU.AmTr_v1.0_scaffold00131.18, evm_27.TU.AmTr_v1.0_scaffold00131.21, evm_27.TU.AmTr_v1.0_scaffold00131.24, evm_27.TU.AmTr_v1.0_scaffold00131.28, evm_27.TU.AmTr_v1.0_scaffold00131.29, evm_27.TU.AmTr_v1.0_scaffold00131.32, evm_27.TU.AmTr_v1.0_scaffold00131.39, evm_27.TU.AmTr_v1.0_scaffold00131.40, evm_27.TU.AmTr_v1.0_scaffold00131.45, evm_27.TU.AmTr_v1.0_scaffold00131.5, evm_27.TU.AmTr_v1.0_scaffold00131.56, evm_27.TU.AmTr_v1.0_scaffold00131.62, evm_27.TU.AmTr_v1.0_scaffold00131.65, evm_27.TU.AmTr_v1.0_scaffold00131.74, evm_27.TU.AmTr_v1.0_scaffold00131.75, evm_27.TU.AmTr_v1.0_scaffold00131.79, evm_27.TU.AmTr_v1.0_scaffold00131.89, evm_27.TU.AmTr_v1.0_scaffold00131.90, evm_27.TU.AmTr_v1.0_scaffold00132.2, evm_27.TU.AmTr_v1.0_scaffold00132.21, evm_27.TU.AmTr_v1.0_scaffold00132.22, evm_27.TU.AmTr_v1.0_scaffold00132.24, evm_27.TU.AmTr_v1.0_scaffold00132.26, evm_27.TU.AmTr_v1.0_scaffold00132.27, evm_27.TU.AmTr_v1.0_scaffold00132.31,
evm_27.TU.AmTr_v1.0_scaffold00132.4, evm_27.TU.AmTr_v1.0_scaffold00133.10, evm_27.TU.AmTr_v1.0_scaffold00133.11, evm_27.TU.AmTr_v1.0_scaffold00133.15, evm_27.TU.AmTr_v1.0_scaffold00133.16, evm_27.TU.AmTr_v1.0_scaffold00133.17, evm_27.TU.AmTr_v1.0_scaffold00133.27, evm_27.TU.AmTr_v1.0_scaffold00133.31, evm_27.TU.AmTr_v1.0_scaffold00133.32, evm_27.TU.AmTr_v1.0_scaffold00133.33, evm_27.TU.AmTr_v1.0_scaffold00133.36, evm_27.TU.AmTr_v1.0_scaffold00133.37, evm_27.TU.AmTr_v1.0_scaffold00133.47, evm_27.TU.AmTr_v1.0_scaffold00133.48, evm_27.TU.AmTr_v1.0_scaffold00133.51, evm_27.TU.AmTr_v1.0_scaffold00133.56, evm_27.TU.AmTr_v1.0_scaffold00133.59, evm_27.TU.AmTr_v1.0_scaffold00133.60, evm_27.TU.AmTr_v1.0_scaffold00133.61, evm_27.TU.AmTr_v1.0_scaffold00133.7, evm_27.TU.AmTr_v1.0_scaffold00134.12, evm_27.TU.AmTr_v1.0_scaffold00134.14, evm_27.TU.AmTr_v1.0_scaffold00134.15, evm_27.TU.AmTr_v1.0_scaffold00134.20, evm_27.TU.AmTr_v1.0_scaffold00134.23,
evm_27.TU.AmTr_v1.0_scaffold00134.29, evm_27.TU.AmTr_v1.0_scaffold00134.34, evm_27.TU.AmTr_v1.0_scaffold00134.37, evm_27.TU.AmTr_v1.0_scaffold00135.10, evm_27.TU.AmTr_v1.0_scaffold00135.17, evm_27.TU.AmTr_v1.0_scaffold00135.21, evm_27.TU.AmTr_v1.0_scaffold00135.22, evm_27.TU.AmTr_v1.0_scaffold00135.27, evm_27.TU.AmTr_v1.0_scaffold00135.3, evm_27.TU.AmTr_v1.0_scaffold00135.30, evm_27.TU.AmTr_v1.0_scaffold00135.33, evm_27.TU.AmTr_v1.0_scaffold00135.38, evm_27.TU.AmTr_v1.0_scaffold00135.39, evm_27.TU.AmTr_v1.0_scaffold00135.4, evm_27.TU.AmTr_v1.0_scaffold00135.40, evm_27.TU.AmTr_v1.0_scaffold00135.41, evm_27.TU.AmTr_v1.0_scaffold00135.43, evm_27.TU.AmTr_v1.0_scaffold00135.45, evm_27.TU.AmTr_v1.0_scaffold00135.47, evm_27.TU.AmTr_v1.0_scaffold00135.52, evm_27.TU.AmTr_v1.0_scaffold00135.55, evm_27.TU.AmTr_v1.0_scaffold00135.6, evm_27.TU.AmTr_v1.0_scaffold00135.63, evm_27.TU.AmTr_v1.0_scaffold00135.65, evm_27.TU.AmTr_v1.0_scaffold00135.7,
evm_27.TU.AmTr_v1.0_scaffold00135.8, evm_27.TU.AmTr_v1.0_scaffold00135.9, evm_27.TU.AmTr_v1.0_scaffold00136.12, evm_27.TU.AmTr_v1.0_scaffold00136.13, evm_27.TU.AmTr_v1.0_scaffold00136.14, evm_27.TU.AmTr_v1.0_scaffold00136.16, evm_27.TU.AmTr_v1.0_scaffold00136.19, evm_27.TU.AmTr_v1.0_scaffold00136.21, evm_27.TU.AmTr_v1.0_scaffold00136.22, evm_27.TU.AmTr_v1.0_scaffold00136.23, evm_27.TU.AmTr_v1.0_scaffold00136.27, evm_27.TU.AmTr_v1.0_scaffold00136.28, evm_27.TU.AmTr_v1.0_scaffold00136.34, evm_27.TU.AmTr_v1.0_scaffold00136.35, evm_27.TU.AmTr_v1.0_scaffold00136.36, evm_27.TU.AmTr_v1.0_scaffold00136.37, evm_27.TU.AmTr_v1.0_scaffold00136.39, evm_27.TU.AmTr_v1.0_scaffold00136.40, evm_27.TU.AmTr_v1.0_scaffold00136.42, evm_27.TU.AmTr_v1.0_scaffold00136.5, evm_27.TU.AmTr_v1.0_scaffold00136.50, evm_27.TU.AmTr_v1.0_scaffold00136.53, evm_27.TU.AmTr_v1.0_scaffold00136.58, evm_27.TU.AmTr_v1.0_scaffold00136.6, evm_27.TU.AmTr_v1.0_scaffold00136.60,
evm_27.TU.AmTr_v1.0_scaffold00136.62, evm_27.TU.AmTr_v1.0_scaffold00136.7, evm_27.TU.AmTr_v1.0_scaffold00136.8, evm_27.TU.AmTr_v1.0_scaffold00136.9, evm_27.TU.AmTr_v1.0_scaffold00137.11, evm_27.TU.AmTr_v1.0_scaffold00137.12, evm_27.TU.AmTr_v1.0_scaffold00137.14, evm_27.TU.AmTr_v1.0_scaffold00137.15, evm_27.TU.AmTr_v1.0_scaffold00137.18, evm_27.TU.AmTr_v1.0_scaffold00137.20, evm_27.TU.AmTr_v1.0_scaffold00137.23, evm_27.TU.AmTr_v1.0_scaffold00137.24, evm_27.TU.AmTr_v1.0_scaffold00137.29, evm_27.TU.AmTr_v1.0_scaffold00137.30, evm_27.TU.AmTr_v1.0_scaffold00137.35, evm_27.TU.AmTr_v1.0_scaffold00137.36, evm_27.TU.AmTr_v1.0_scaffold00137.45, evm_27.TU.AmTr_v1.0_scaffold00137.46, evm_27.TU.AmTr_v1.0_scaffold00137.58, evm_27.TU.AmTr_v1.0_scaffold00137.62, evm_27.TU.AmTr_v1.0_scaffold00138.10, evm_27.TU.AmTr_v1.0_scaffold00138.11, evm_27.TU.AmTr_v1.0_scaffold00138.12, evm_27.TU.AmTr_v1.0_scaffold00138.17, evm_27.TU.AmTr_v1.0_scaffold00138.18,
evm_27.TU.AmTr_v1.0_scaffold00138.19, evm_27.TU.AmTr_v1.0_scaffold00138.20, evm_27.TU.AmTr_v1.0_scaffold00138.22, evm_27.TU.AmTr_v1.0_scaffold00138.24, evm_27.TU.AmTr_v1.0_scaffold00138.27, evm_27.TU.AmTr_v1.0_scaffold00138.31, evm_27.TU.AmTr_v1.0_scaffold00138.40, evm_27.TU.AmTr_v1.0_scaffold00138.49, evm_27.TU.AmTr_v1.0_scaffold00138.53, evm_27.TU.AmTr_v1.0_scaffold00139.15, evm_27.TU.AmTr_v1.0_scaffold00139.18, evm_27.TU.AmTr_v1.0_scaffold00139.3, evm_27.TU.AmTr_v1.0_scaffold00140.10, evm_27.TU.AmTr_v1.0_scaffold00140.12, evm_27.TU.AmTr_v1.0_scaffold00140.18, evm_27.TU.AmTr_v1.0_scaffold00140.2, evm_27.TU.AmTr_v1.0_scaffold00140.20, evm_27.TU.AmTr_v1.0_scaffold00140.21, evm_27.TU.AmTr_v1.0_scaffold00140.23, evm_27.TU.AmTr_v1.0_scaffold00140.24, evm_27.TU.AmTr_v1.0_scaffold00140.27, evm_27.TU.AmTr_v1.0_scaffold00140.31, evm_27.TU.AmTr_v1.0_scaffold00140.37, evm_27.TU.AmTr_v1.0_scaffold00140.40, evm_27.TU.AmTr_v1.0_scaffold00140.41,
evm_27.TU.AmTr_v1.0_scaffold00140.43, evm_27.TU.AmTr_v1.0_scaffold00140.50, evm_27.TU.AmTr_v1.0_scaffold00140.51, evm_27.TU.AmTr_v1.0_scaffold00140.55, evm_27.TU.AmTr_v1.0_scaffold00140.57, evm_27.TU.AmTr_v1.0_scaffold00140.6, evm_27.TU.AmTr_v1.0_scaffold00140.8, evm_27.TU.AmTr_v1.0_scaffold00141.10, evm_27.TU.AmTr_v1.0_scaffold00141.14, evm_27.TU.AmTr_v1.0_scaffold00141.15, evm_27.TU.AmTr_v1.0_scaffold00141.21, evm_27.TU.AmTr_v1.0_scaffold00141.22, evm_27.TU.AmTr_v1.0_scaffold00141.27, evm_27.TU.AmTr_v1.0_scaffold00141.33, evm_27.TU.AmTr_v1.0_scaffold00141.38, evm_27.TU.AmTr_v1.0_scaffold00141.40, evm_27.TU.AmTr_v1.0_scaffold00141.41, evm_27.TU.AmTr_v1.0_scaffold00141.42, evm_27.TU.AmTr_v1.0_scaffold00141.7, evm_27.TU.AmTr_v1.0_scaffold00142.10, evm_27.TU.AmTr_v1.0_scaffold00142.22, evm_27.TU.AmTr_v1.0_scaffold00142.23, evm_27.TU.AmTr_v1.0_scaffold00142.27, evm_27.TU.AmTr_v1.0_scaffold00142.29, evm_27.TU.AmTr_v1.0_scaffold00142.31,
evm_27.TU.AmTr_v1.0_scaffold00142.4, evm_27.TU.AmTr_v1.0_scaffold00142.40, evm_27.TU.AmTr_v1.0_scaffold00142.41, evm_27.TU.AmTr_v1.0_scaffold00142.42, evm_27.TU.AmTr_v1.0_scaffold00142.45, evm_27.TU.AmTr_v1.0_scaffold00142.48, evm_27.TU.AmTr_v1.0_scaffold00142.5, evm_27.TU.AmTr_v1.0_scaffold00142.51, evm_27.TU.AmTr_v1.0_scaffold00142.52, evm_27.TU.AmTr_v1.0_scaffold00142.55, evm_27.TU.AmTr_v1.0_scaffold00142.57, evm_27.TU.AmTr_v1.0_scaffold00142.58, evm_27.TU.AmTr_v1.0_scaffold00142.6, evm_27.TU.AmTr_v1.0_scaffold00142.60, evm_27.TU.AmTr_v1.0_scaffold00142.61, evm_27.TU.AmTr_v1.0_scaffold00142.67, evm_27.TU.AmTr_v1.0_scaffold00142.70, evm_27.TU.AmTr_v1.0_scaffold00142.71, evm_27.TU.AmTr_v1.0_scaffold00142.74, evm_27.TU.AmTr_v1.0_scaffold00142.8, evm_27.TU.AmTr_v1.0_scaffold00143.11, evm_27.TU.AmTr_v1.0_scaffold00143.15, evm_27.TU.AmTr_v1.0_scaffold00144.10, evm_27.TU.AmTr_v1.0_scaffold00144.30, evm_27.TU.AmTr_v1.0_scaffold00144.31,
evm_27.TU.AmTr_v1.0_scaffold00144.32, evm_27.TU.AmTr_v1.0_scaffold00144.35, evm_27.TU.AmTr_v1.0_scaffold00144.38, evm_27.TU.AmTr_v1.0_scaffold00144.42, evm_27.TU.AmTr_v1.0_scaffold00144.54, evm_27.TU.AmTr_v1.0_scaffold00144.61, evm_27.TU.AmTr_v1.0_scaffold00145.11, evm_27.TU.AmTr_v1.0_scaffold00145.13, evm_27.TU.AmTr_v1.0_scaffold00145.17, evm_27.TU.AmTr_v1.0_scaffold00145.2, evm_27.TU.AmTr_v1.0_scaffold00145.24, evm_27.TU.AmTr_v1.0_scaffold00145.28, evm_27.TU.AmTr_v1.0_scaffold00145.39, evm_27.TU.AmTr_v1.0_scaffold00145.43, evm_27.TU.AmTr_v1.0_scaffold00145.8, evm_27.TU.AmTr_v1.0_scaffold00145.9, evm_27.TU.AmTr_v1.0_scaffold00146.13, evm_27.TU.AmTr_v1.0_scaffold00146.16, evm_27.TU.AmTr_v1.0_scaffold00146.18, evm_27.TU.AmTr_v1.0_scaffold00146.2, evm_27.TU.AmTr_v1.0_scaffold00146.20, evm_27.TU.AmTr_v1.0_scaffold00146.22, evm_27.TU.AmTr_v1.0_scaffold00146.23, evm_27.TU.AmTr_v1.0_scaffold00146.35, evm_27.TU.AmTr_v1.0_scaffold00146.39,
evm_27.TU.AmTr_v1.0_scaffold00146.4, evm_27.TU.AmTr_v1.0_scaffold00146.40, evm_27.TU.AmTr_v1.0_scaffold00146.42, evm_27.TU.AmTr_v1.0_scaffold00146.43, evm_27.TU.AmTr_v1.0_scaffold00146.45, evm_27.TU.AmTr_v1.0_scaffold00146.47, evm_27.TU.AmTr_v1.0_scaffold00146.48, evm_27.TU.AmTr_v1.0_scaffold00146.49, evm_27.TU.AmTr_v1.0_scaffold00146.50, evm_27.TU.AmTr_v1.0_scaffold00146.51, evm_27.TU.AmTr_v1.0_scaffold00146.52, evm_27.TU.AmTr_v1.0_scaffold00146.53, evm_27.TU.AmTr_v1.0_scaffold00146.54, evm_27.TU.AmTr_v1.0_scaffold00146.56, evm_27.TU.AmTr_v1.0_scaffold00146.57, evm_27.TU.AmTr_v1.0_scaffold00146.60, evm_27.TU.AmTr_v1.0_scaffold00146.64, evm_27.TU.AmTr_v1.0_scaffold00146.66, evm_27.TU.AmTr_v1.0_scaffold00146.7, evm_27.TU.AmTr_v1.0_scaffold00147.1, evm_27.TU.AmTr_v1.0_scaffold00147.11, evm_27.TU.AmTr_v1.0_scaffold00147.15, evm_27.TU.AmTr_v1.0_scaffold00147.19, evm_27.TU.AmTr_v1.0_scaffold00147.20, evm_27.TU.AmTr_v1.0_scaffold00147.23,
evm_27.TU.AmTr_v1.0_scaffold00147.28, evm_27.TU.AmTr_v1.0_scaffold00147.30, evm_27.TU.AmTr_v1.0_scaffold00147.33, evm_27.TU.AmTr_v1.0_scaffold00147.34, evm_27.TU.AmTr_v1.0_scaffold00147.42, evm_27.TU.AmTr_v1.0_scaffold00147.43, evm_27.TU.AmTr_v1.0_scaffold00147.45, evm_27.TU.AmTr_v1.0_scaffold00147.47, evm_27.TU.AmTr_v1.0_scaffold00147.52, evm_27.TU.AmTr_v1.0_scaffold00147.58, evm_27.TU.AmTr_v1.0_scaffold00147.6, evm_27.TU.AmTr_v1.0_scaffold00147.60, evm_27.TU.AmTr_v1.0_scaffold00147.8, evm_27.TU.AmTr_v1.0_scaffold00147.9, evm_27.TU.AmTr_v1.0_scaffold00148.1, evm_27.TU.AmTr_v1.0_scaffold00148.10, evm_27.TU.AmTr_v1.0_scaffold00148.11, evm_27.TU.AmTr_v1.0_scaffold00148.12, evm_27.TU.AmTr_v1.0_scaffold00148.13, evm_27.TU.AmTr_v1.0_scaffold00148.2, evm_27.TU.AmTr_v1.0_scaffold00148.29, evm_27.TU.AmTr_v1.0_scaffold00148.30, evm_27.TU.AmTr_v1.0_scaffold00148.4, evm_27.TU.AmTr_v1.0_scaffold00148.40, evm_27.TU.AmTr_v1.0_scaffold00148.44,
evm_27.TU.AmTr_v1.0_scaffold00148.47, evm_27.TU.AmTr_v1.0_scaffold00148.50, evm_27.TU.AmTr_v1.0_scaffold00148.55, evm_27.TU.AmTr_v1.0_scaffold00148.57, evm_27.TU.AmTr_v1.0_scaffold00148.58, evm_27.TU.AmTr_v1.0_scaffold00148.59, evm_27.TU.AmTr_v1.0_scaffold00148.60, evm_27.TU.AmTr_v1.0_scaffold00148.62, evm_27.TU.AmTr_v1.0_scaffold00148.63, evm_27.TU.AmTr_v1.0_scaffold00148.65, evm_27.TU.AmTr_v1.0_scaffold00148.69, evm_27.TU.AmTr_v1.0_scaffold00148.7, evm_27.TU.AmTr_v1.0_scaffold00148.71, evm_27.TU.AmTr_v1.0_scaffold00148.8, evm_27.TU.AmTr_v1.0_scaffold00149.21, evm_27.TU.AmTr_v1.0_scaffold00149.23, evm_27.TU.AmTr_v1.0_scaffold00149.28, evm_27.TU.AmTr_v1.0_scaffold00149.29, evm_27.TU.AmTr_v1.0_scaffold00149.3, evm_27.TU.AmTr_v1.0_scaffold00149.30, evm_27.TU.AmTr_v1.0_scaffold00149.33, evm_27.TU.AmTr_v1.0_scaffold00149.34, evm_27.TU.AmTr_v1.0_scaffold00149.38, evm_27.TU.AmTr_v1.0_scaffold00149.39, evm_27.TU.AmTr_v1.0_scaffold00149.47,
evm_27.TU.AmTr_v1.0_scaffold00149.49, evm_27.TU.AmTr_v1.0_scaffold00149.5, evm_27.TU.AmTr_v1.0_scaffold00149.52, evm_27.TU.AmTr_v1.0_scaffold00149.54, evm_27.TU.AmTr_v1.0_scaffold00149.59, evm_27.TU.AmTr_v1.0_scaffold00149.6, evm_27.TU.AmTr_v1.0_scaffold00149.60, evm_27.TU.AmTr_v1.0_scaffold00149.61, evm_27.TU.AmTr_v1.0_scaffold00149.68, evm_27.TU.AmTr_v1.0_scaffold00149.8, evm_27.TU.AmTr_v1.0_scaffold00149.80, evm_27.TU.AmTr_v1.0_scaffold00149.9, evm_27.TU.AmTr_v1.0_scaffold00150.19, evm_27.TU.AmTr_v1.0_scaffold00150.24, evm_27.TU.AmTr_v1.0_scaffold00150.25, evm_27.TU.AmTr_v1.0_scaffold00150.32, evm_27.TU.AmTr_v1.0_scaffold00150.6, evm_27.TU.AmTr_v1.0_scaffold00150.9, evm_27.TU.AmTr_v1.0_scaffold00151.1, evm_27.TU.AmTr_v1.0_scaffold00151.15, evm_27.TU.AmTr_v1.0_scaffold00151.16, evm_27.TU.AmTr_v1.0_scaffold00151.2, evm_27.TU.AmTr_v1.0_scaffold00151.21, evm_27.TU.AmTr_v1.0_scaffold00151.25, evm_27.TU.AmTr_v1.0_scaffold00151.26,
evm_27.TU.AmTr_v1.0_scaffold00151.30, evm_27.TU.AmTr_v1.0_scaffold00151.33, evm_27.TU.AmTr_v1.0_scaffold00151.4, evm_27.TU.AmTr_v1.0_scaffold00151.7, evm_27.TU.AmTr_v1.0_scaffold00151.9, evm_27.TU.AmTr_v1.0_scaffold00152.1, evm_27.TU.AmTr_v1.0_scaffold00152.14, evm_27.TU.AmTr_v1.0_scaffold00152.3, evm_27.TU.AmTr_v1.0_scaffold00152.32, evm_27.TU.AmTr_v1.0_scaffold00152.7, evm_27.TU.AmTr_v1.0_scaffold00152.9, evm_27.TU.AmTr_v1.0_scaffold00153.1, evm_27.TU.AmTr_v1.0_scaffold00153.10, evm_27.TU.AmTr_v1.0_scaffold00153.12, evm_27.TU.AmTr_v1.0_scaffold00153.13, evm_27.TU.AmTr_v1.0_scaffold00153.20, evm_27.TU.AmTr_v1.0_scaffold00153.24, evm_27.TU.AmTr_v1.0_scaffold00153.25, evm_27.TU.AmTr_v1.0_scaffold00153.26, evm_27.TU.AmTr_v1.0_scaffold00153.34, evm_27.TU.AmTr_v1.0_scaffold00153.37, evm_27.TU.AmTr_v1.0_scaffold00153.39, evm_27.TU.AmTr_v1.0_scaffold00153.4, evm_27.TU.AmTr_v1.0_scaffold00153.42, evm_27.TU.AmTr_v1.0_scaffold00153.43,
evm_27.TU.AmTr_v1.0_scaffold00153.48, evm_27.TU.AmTr_v1.0_scaffold00153.50, evm_27.TU.AmTr_v1.0_scaffold00153.51, evm_27.TU.AmTr_v1.0_scaffold00153.52, evm_27.TU.AmTr_v1.0_scaffold00153.55, evm_27.TU.AmTr_v1.0_scaffold00153.59, evm_27.TU.AmTr_v1.0_scaffold00153.6, evm_27.TU.AmTr_v1.0_scaffold00153.8, evm_27.TU.AmTr_v1.0_scaffold00153.9, evm_27.TU.AmTr_v1.0_scaffold00154.1, evm_27.TU.AmTr_v1.0_scaffold00154.11, evm_27.TU.AmTr_v1.0_scaffold00154.13, evm_27.TU.AmTr_v1.0_scaffold00154.14, evm_27.TU.AmTr_v1.0_scaffold00154.17, evm_27.TU.AmTr_v1.0_scaffold00154.29, evm_27.TU.AmTr_v1.0_scaffold00154.34, evm_27.TU.AmTr_v1.0_scaffold00154.35, evm_27.TU.AmTr_v1.0_scaffold00154.4, evm_27.TU.AmTr_v1.0_scaffold00154.41, evm_27.TU.AmTr_v1.0_scaffold00154.45, evm_27.TU.AmTr_v1.0_scaffold00154.5, evm_27.TU.AmTr_v1.0_scaffold00154.50, evm_27.TU.AmTr_v1.0_scaffold00154.52, evm_27.TU.AmTr_v1.0_scaffold00154.56, evm_27.TU.AmTr_v1.0_scaffold00154.57
